Organism: Secale cereale
Source: MapMan bin assignment (PLAZA 5.0)

Genes assigned to this bin (3):
- GWHGASIY024616
- GWHGASIY027006
- GWHGASIY033736

MapMan bin: Cell cycle organisation > cell cycle control > cyclin-dependent regulation > cyclin activities > cyclin (CYCC)
Identifier: 13.1.1.1.3
Parent bin: Cell cycle organisation > cell cycle control > cyclin-dependent regulation > cyclin activities
